MapMan bin: Cell cycle organisation > mitosis and meiosis > metaphase to anaphase transition > Anaphase-Promoting Complex/Cyclosome (APC/C)-dependent ubiquitination > APC/C E3 ubiquitin protein ligase complex > arc lamp subcomplex
Species: Schrenkiella parvula
Database: MapMan bin assignment (PLAZA 5.0)
Identifier: 13.3.3.1.1.2
Parent bin: Cell cycle organisation > mitosis and meiosis > metaphase to anaphase transition > Anaphase-Promoting Complex/Cyclosome (APC/C)-dependent ubiquitination > APC/C E3 ubiquitin protein ligase complex
Child terms with annotated genes: Cell cycle organisation > mitosis and meiosis > metaphase to anaphase transition > Anaphase-Promoting Complex/Cyclosome (APC/C)-dependent ubiquitination > APC/C E3 ubiquitin protein ligase complex > arc lamp subcomplex > component APC3 (2); Cell cycle organisation > mitosis and meiosis > metaphase to anaphase transition > Anaphase-Promoting Complex/Cyclosome (APC/C)-dependent ubiquitination > APC/C E3 ubiquitin protein ligase complex > arc lamp subcomplex > component APC6 (1); Cell cycle organisation > mitosis and meiosis > metaphase to anaphase transition > Anaphase-Promoting Complex/Cyclosome (APC/C)-dependent ubiquitination > APC/C E3 ubiquitin protein ligase complex > arc lamp subcomplex > component APC7 (1); Cell cycle organisation > mitosis and meiosis > metaphase to anaphase transition > Anaphase-Promoting Complex/Cyclosome (APC/C)-dependent ubiquitination > APC/C E3 ubiquitin protein ligase complex > arc lamp subcomplex > component APC8 (1)

Cell cycle organisation > mitosis and meiosis > metaphase to anaphase transition > Anaphase-Promoting Complex/Cyclosome (APC/C)-dependent ubiquitination > APC/C E3 ubiquitin protein ligase complex > arc lamp subcomplex > component APC3 (2):
- Sp3g14690
- Sp3g33320

Cell cycle organisation > mitosis and meiosis > metaphase to anaphase transition > Anaphase-Promoting Complex/Cyclosome (APC/C)-dependent ubiquitination > APC/C E3 ubiquitin protein ligase complex > arc lamp subcomplex > component APC6 (1):
Sp5g33790

Cell cycle organisation > mitosis and meiosis > metaphase to anaphase transition > Anaphase-Promoting Complex/Cyclosome (APC/C)-dependent ubiquitination > APC/C E3 ubiquitin protein ligase complex > arc lamp subcomplex > component APC7 (1):
- Sp4g21440

Cell cycle organisation > mitosis and meiosis > metaphase to anaphase transition > Anaphase-Promoting Complex/Cyclosome (APC/C)-dependent ubiquitination > APC/C E3 ubiquitin protein ligase complex > arc lamp subcomplex > component APC8 (1):
- Sp5g13890
